RNA processing > RNA surveillance
Pisum sativum, MapMan bin assignment (PLAZA 5.0)

Identifier: 16.4
Parent bin: RNA processing
Child terms with annotated genes: RNA processing > RNA surveillance > exosome complex (30); RNA processing > RNA surveillance > mRNA deadenylation-dependent decay (42); RNA processing > RNA surveillance > non-canonical RNA decapping and decay (3)

RNA processing > RNA surveillance > exosome complex (30):
Psat0s1160g0440 Psat0s4355g0120 Psat1g055320 Psat1g090200 Psat1g189640 Psat2g127400 Psat3g002760 Psat3g003960 Psat3g086680 Psat3g109920 Psat3g124840 Psat3g207720 Psat4g016320 Psat4g023240 Psat4g104600 Psat4g213520 Psat4g225440 Psat5g162480 Psat5g228640 Psat5g242760 Psat6g037480 Psat6g040880 Psat6g044800 Psat6g127280 Psat6g142000
Psat6g186320 Psat7g021600 Psat7g136840 Psat7g157200 Psat7g192080

RNA processing > RNA surveillance > mRNA deadenylation-dependent decay (42):
Psat0s2532g0040, Psat1g000080, Psat1g010880, Psat1g010920, Psat1g033440, Psat1g098680, Psat1g171600, Psat2g021800, Psat2g047240, Psat2g078400, Psat3g007000, Psat3g025920, Psat3g030480, Psat3g089480, Psat3g110440, Psat3g157240, Psat3g194320, Psat4g011880, Psat4g011920, Psat4g141040, Psat4g202840, Psat4g209400, Psat4g209440, Psat5g012720, Psat5g163240,
Psat5g167400, Psat5g257840, Psat5g276760, Psat5g282320, Psat6g067120, Psat6g083440, Psat6g090400, Psat6g101080, Psat6g147400, Psat7g033840, Psat7g033880, Psat7g033920, Psat7g034320, Psat7g123440, Psat7g196840, Psat7g220840, Psat7g221920

RNA processing > RNA surveillance > non-canonical RNA decapping and decay (3):
- Psat2g175480
- Psat6g003680
- Psat1g146680
